Osmoregulated periplasmic glucan (OPG) biosynthesis in Solimonas aquatica

Class: Glycan metabolism. Proteins placed by automatic annotation (unreviewed entries).

Other members. Genes: SAMN04488038_105253 (A0A1H9F6E4), opgH (SAMN04488038_112149, A0A1H9JZL2), SAMN04488038_112150 (A0A1H9JZQ8), SAMN04488038_11783 (A0A1H9LW59)
